Organism: Physcomitrium patens
Source: MapMan bin assignment (MapMan 3, cosmoss V1.6)

Genes assigned to this bin (97):
Pp1s102_147V6.1, Pp1s102_71V6.1, Pp1s102_71V6.2, Pp1s102_97V6.1, Pp1s106_39V6.1, Pp1s106_79V6.1, Pp1s119_25V6.1, Pp1s119_25V6.2, Pp1s11_299V6.1, Pp1s11_299V6.2, Pp1s11_299V6.3, Pp1s11_299V6.4, Pp1s121_53V6.1, Pp1s123_30V6.1, Pp1s130_87V6.1, Pp1s139_72V6.1, Pp1s139_72V6.2, Pp1s139_72V6.3, Pp1s13_430V6.1, Pp1s144_110V6.1, Pp1s144_44V6.1, Pp1s144_44V6.2, Pp1s144_44V6.3, Pp1s144_44V6.4, Pp1s144_44V6.5,
Pp1s144_44V6.6, Pp1s144_44V6.7, Pp1s144_44V6.8, Pp1s14_133V6.1, Pp1s14_371V6.1, Pp1s14_371V6.2, Pp1s152_49V6.1, Pp1s157_40V6.1, Pp1s15_406V6.1, Pp1s162_22V6.1, Pp1s163_19V6.1, Pp1s17_293V6.1, Pp1s184_124V6.1, Pp1s194_28V6.1, Pp1s197_39V6.1, Pp1s197_69V6.1, Pp1s197_85V6.1, Pp1s19_181V6.1, Pp1s19_275V6.1, Pp1s19_275V6.2, Pp1s1_100V6.1, Pp1s1_100V6.2, Pp1s1_100V6.3, Pp1s1_100V6.4, Pp1s1_100V6.5,
Pp1s1_624V6.1, Pp1s20_68V6.1, Pp1s215_18V6.1, Pp1s215_66V6.1, Pp1s218_68V6.1, Pp1s225_20V6.1, Pp1s237_84V6.1, Pp1s246_109V6.1, Pp1s255_26V6.1, Pp1s255_26V6.2, Pp1s270_2V6.1, Pp1s287_13V6.1, Pp1s298_28V6.1, Pp1s2_319V6.1, Pp1s2_335V6.1, Pp1s2_335V6.2, Pp1s30_333V6.1, Pp1s30_333V6.2, Pp1s372_57V6.1, Pp1s375_26V6.1, Pp1s37_40V6.1, Pp1s37_40V6.2, Pp1s38_30V6.1, Pp1s38_30V6.2, Pp1s395_52V6.1,
Pp1s423_14V6.1, Pp1s46_234V6.1, Pp1s478_10V6.1, Pp1s478_10V6.2, Pp1s493_8V6.1, Pp1s52_156V6.1, Pp1s53_207V6.1, Pp1s54_141V6.1, Pp1s54_7V6.1, Pp1s55_292V6.1, Pp1s6_301V6.1, Pp1s74_245V6.1, Pp1s76_100V6.1, Pp1s76_45V6.1, Pp1s7_388V6.1, Pp1s83_69V6.1, Pp1s87_69V6.1, Pp1s94_96V6.1, Pp1s95_92V6.1, Pp1s95_92V6.2, Pp1s9_208V6.1, Pp1s9_66V6.1

MapMan bin: transport > metal
Identifier: 34.12
Parent bin: transport
